A KEGG organism pathway
Organism: Candidatus Uabimicrobium amorphum (Prokaryotes > Bacteria > Planctomycetota > Uabimicrobium)
Genes are placed on KEGG's reference pathway by orthology. The organism may not use every step.

## Reactions
N-Acylsphingosine => Sphingosine. N-Acylsphingosine + H2O <=> Fatty acid + Sphingosine (R01494, EC 3.5.1.23). Catalysed by neutral ceramidase: UABAM_05395, UABAM_06008, UABAM_01364.
N-Acylsphingosine => Glucosylceramide. UDP-glucose + N-Acylsphingosine <=> UDP + Glucosylceramide (R01497, EC 2.4.1.80). Catalysed by ceramide glucosyltransferase: UABAM_00420, UABAM_00421.
Sphingosine 1-phosphate => Ethanolamine phosphate. Sphingosine 1-phosphate <=> Ethanolamine phosphate + Hexadecenal (R06516, EC 4.1.2.27). Catalysed by sphinganine-1-phosphate aldolase: UABAM_05161.
Dihydroceramide => Sphinganine. Dihydroceramide + H2O <=> Fatty acid + Sphinganine (R06518, EC 3.5.1.23). Catalysed by neutral ceramidase: UABAM_05395, UABAM_06008, UABAM_01364.
Sphinganine 1-phosphate => Ethanolamine phosphate. Sphinganine 1-phosphate <=> Ethanolamine phosphate + Hexadecanal (R02464, EC 4.1.2.27). Catalysed by sphinganine-1-phosphate aldolase: UABAM_05161.
Phytoceramide => Phytosphingosine. Phytoceramide + H2O <=> Fatty acid + Phytosphingosine (R06528, EC 3.5.1.23). Catalysed by neutral ceramidase: UABAM_05395, UABAM_06008, UABAM_01364.

Name of this pathway: Sphingolipid metabolism - Candidatus Uabimicrobium amorphum
KEGG pathway uam00600
Class: Metabolism > Lipid metabolism
